A KEGG organism pathway
Organism: Pseudomonas extremorientalis 1502IPR-01
Derived from the reference map by orthology, which does not show that the pathway is active here.
Only part of this genome's gene assignments is listed here.

Reactions:
* Choline => Betaine aldehyde. Choline + Acceptor <=> Betaine aldehyde + Reduced acceptor (R01025, EC 1.1.99.1). Catalysed by choline dehydrogenase: betA (LUU92_26710).
* L-Methionine => S-Adenosyl-L-methionine. Orthophosphate + Diphosphate + S-Adenosyl-L-methionine <=> ATP + L-Methionine + H2O (R00177, EC 2.5.1.6). Catalysed by S-adenosylmethionine synthetase: metK (LUU92_26815).
* Tetrahydrofolate <=> 5,10-Methylenetetrahydrofolate. [Protein]-S8-aminomethyldihydrolipoyllysine + Tetrahydrofolate <=> Dihydrolipoylprotein + 5,10-Methylenetetrahydrofolate + Ammonia (R04125, EC 2.1.2.10). Catalysed by glycine cleavage system T protein (aminomethyltransferase): gcvT (LUU92_22900), gcvT (LUU92_27590).
* 5,10-Methenyltetrahydrofolate => Folinic acid. Folinic acid <=> 5,10-Methenyltetrahydrofolate + H2O (R02300, EC 2.1.2.10). Catalysed by glycine cleavage system T protein (aminomethyltransferase): gcvT.
* 10-Formyltetrahydrofolate => Tetrahydrofolate. 10-Formyltetrahydrofolate + H2O <=> Formate + Tetrahydrofolate (R00944, EC 3.5.1.10). Catalysed by formyltetrahydrofolate deformylase: purU (LUU92_23095), purU (LUU92_26525).

Other genes on the map:
* lpdA (LUU92_09325): dihydrolipoyl dehydrogenase [K00382; EC 1.8.1.4]
* lpdA (LUU92_18355): dihydrolipoyl dehydrogenase [K00382; EC 1.8.1.4]

This pathway is One carbon pool by folate - Pseudomonas extremorientalis 1502IPR-01.
KEGG pathway pext00670
Class: Metabolism > Metabolism of cofactors and vitamins
